MapMan bin: RNA processing > mRNA silencing > transacting siRNA pathway > DRB4-DRB7.1 dsRNA-binding regulator complex > component DRB7
Species: Oryza sativa Kitaake
Database: MapMan bin assignment (PLAZA 5.0)
Identifier: 16.9.1.4.2
Parent bin: RNA processing > mRNA silencing > transacting siRNA pathway > DRB4-DRB7.1 dsRNA-binding regulator complex

Genes assigned to this bin (2):
- OsKitaake04g193100
- OsKitaake09g099600
